A KEGG organism pathway
Organism: Phycodurus eques (leafy seadragon) (Eukaryotes > Animals > Fishes > other Teleostei)
The steps and any description are KEGG's general ones. This genome's genes are matched to them by orthology.

[Reaction sequence 1]
Step 1: N-Acylsphingosine => Galactosylceramide. UDP-alpha-D-galactose + N-Acylsphingosine <=> UDP + Galactosylceramide (R01500, EC 2.4.1.47). Catalysed by ceramide galactosyltransferase: ugt8 (133404436).
Step 2: Galactosylceramide => Sulfatide. 3'-Phosphoadenylyl sulfate + Galactosylceramide <=> Adenosine 3',5'-bisphosphate + Sulfatide (R04017, EC 2.8.2.11). Catalysed by galactosylceramide sulfotransferase: gal3st1a (133400538), gal3st1b (133413935).
Step 3: New starting compound: 1-Alkyl-2-acylglycerol => Galactosyl-1-alkyl-2-acylglycerol. 1-Alkyl-2-acylglycerol + UDP-alpha-D-galactose <=> Galactosyl-1-alkyl-2-acylglycerol + UDP (R10804, EC 2.4.1.47). Catalysed by ceramide galactosyltransferase: ugt8.
Step 4: Galactosyl-1-alkyl-2-acylglycerol => Seminolipid. 3'-Phosphoadenylyl sulfate + Galactosyl-1-alkyl-2-acylglycerol <=> Adenosine 3',5'-bisphosphate + Seminolipid (R10805, EC 2.8.2.11). Catalysed by galactosylceramide sulfotransferase: gal3st1a, gal3st1b.

[Further reactions]
- 1-(1-Alkenyl)-sn-glycero-3-phosphocholine => sn-Glycero-3-phosphocholine. 1-(1-Alkenyl)-sn-glycero-3-phosphocholine + H2O <=> Aldehyde + sn-Glycero-3-phosphocholine (R02745, EC 3.3.2.2). Catalysed by alkenylglycerophosphocholine hydrolase: tmem86a (133403022), tmem86b (133414517).
- sn-Glycero-3-phosphoethanolamine => 1-(1-Alkenyl)-sn-glycero-3-phosphoethanolamine. 1-(1-Alkenyl)-sn-glycero-3-phosphoethanolamine + H2O <=> Aldehyde + sn-Glycero-3-phosphoethanolamine (R03415, EC 3.3.2.2). Catalysed by alkenylglycerophosphocholine hydrolase: tmem86a, tmem86b.
- 1-(1-Alkenyl)-sn-glycero-3-phosphoethanolamine => O-1-Alk-1-enyl-2-acyl-sn-glycero-3-phosphoethanolamine. Acyl-CoA + 1-(1-Alkenyl)-sn-glycero-3-phosphoethanolamine <=> CoA + O-1-Alk-1-enyl-2-acyl-sn-glycero-3-phosphoethanolamine (R04413, EC 2.3.1.121). Catalysed by lysophospholipid acyltransferase: lpcat4 (133398072).
- O-1-Alk-1-enyl-2-acyl-sn-glycero-3-phosphoethanolamine => 1-(1-Alkenyl)-sn-glycero-3-phosphoethanolamine. O-1-Alk-1-enyl-2-acyl-sn-glycero-3-phosphoethanolamine + H2O <=> 1-(1-Alkenyl)-sn-glycero-3-phosphoethanolamine + Carboxylate (R07379, EC 3.1.1.4). Catalysed by secretory phospholipase A2: pla2g1b (133399501), 133403664, pla2g12a (133404464), proca1 (133405091), pla2g12b (133409793), 133413892, pla2g10 (133415006); phospholipase B1, membrane-associated: plb1 (133412425), 133417378; cytosolic phospholipase A2: 133406764, 133410117, pla2g4f.1 (133410200); calcium-independent phospholipase A2: pla2g6 (133404550); HRAS-like suppressor 3: plaat1l (133404086), 133407676.
- 1-(1-Alkenyl)-sn-glycero-3-phosphoethanolamine => 1-(1-Alkenyl)-sn-glycerol. 1-(1-Alkenyl)-sn-glycero-3-phosphoethanolamine + H2O <=> 1-(1-Alkenyl)-sn-glycerol + Ethanolamine phosphate (R07380, EC 3.1.4.-). Catalysed by ectonucleotide pyrophosphatase/phosphodiesterase family member 6: enpp6 (133408010).
- 1-(1-Alkenyl)-sn-glycero-3-phosphoethanolamine => 1-(1-Alkenyl)-sn-glycero-3-phosphate. 1-(1-Alkenyl)-sn-glycero-3-phosphoethanolamine + H2O <=> 1-(1-Alkenyl)-sn-glycero-3-phosphate + Ethanolamine (R07388, EC 3.1.4.39). Catalysed by ectonucleotide pyrophosphatase/phosphodiesterase family member 2: 133395462, enpp2 (133401096); lysophospholipase D: gdpd1 (133404900), gdpd3a (133415265).
- O-1-Alk-1-enyl-2-acyl-sn-glycero-3-phosphoethanolamine <=> 1-Alkenyl-2-acylglycerol. O-1-Alk-1-enyl-2-acyl-sn-glycero-3-phosphoethanolamine + CMP <=> 1-Alkenyl-2-acylglycerol + CDP-ethanolamine (R07384, EC 2.7.8.1). Catalysed by ethanolaminephosphotransferase: selenoi (133416929); choline/ethanolamine phosphotransferase: cept1b (133408584).
- O-1-Alk-1-enyl-2-acyl-sn-glycero-3-phosphoethanolamine => 2-Acyl-1-(1-alkenyl)-sn-glycero-3-phosphate. O-1-Alk-1-enyl-2-acyl-sn-glycero-3-phosphoethanolamine + H2O <=> 2-Acyl-1-(1-alkenyl)-sn-glycero-3-phosphate + Ethanolamine (R07385, EC 3.1.4.4). Catalysed by phospholipase D1/2: 133396326, pld1a (133412681), pld2 (133416409); phospholipase D3/4: pld3 (133404951), pld7 (133407407), 133412560.
- 1-Alkyl-2-acetyl-sn-glycerol => 2-Acetyl-1-alkyl-sn-glycero-3-phosphocholine. CDP-choline + 1-Alkyl-2-acetyl-sn-glycerol <=> CMP + 2-Acetyl-1-alkyl-sn-glycero-3-phosphocholine (R04321, EC 2.7.8.2). Catalysed by diacylglycerol cholinephosphotransferase: chpt1 (133396993); choline/ethanolamine phosphotransferase: cept1b.
- 2-Acetyl-1-alkyl-sn-glycero-3-phosphocholine => 1-Organyl-2-lyso-sn-glycero-3-phosphocholine. 2-Acetyl-1-alkyl-sn-glycero-3-phosphocholine + H2O <=> 1-Organyl-2-lyso-sn-glycero-3-phosphocholine + Acetate (R04452, EC 3.1.1.47). Catalysed by platelet-activating factor acetylhydrolase: pla2g7 (133417231); platelet-activating factor acetylhydrolase IB subunit alpha: pafah1b1a (133405052), 133415655; platelet-activating factor acetylhydrolase IB subunit beta/gamma: pafah1b3 (133401376), pafah1b2 (133416401).
- 1-Organyl-2-lyso-sn-glycero-3-phosphocholine => 2-Acetyl-1-alkyl-sn-glycero-3-phosphocholine. Acetyl-CoA + 1-Organyl-2-lyso-sn-glycero-3-phosphocholine <=> CoA + 2-Acetyl-1-alkyl-sn-glycero-3-phosphocholine (R03437, EC 2.3.1.67). Catalysed by lysophosphatidylcholine acyltransferase / lyso-PAF acetyltransferase: lpcat1 (133395536), lpcat2 (133397688), 133401810; lysophospholipid acyltransferase: lpcat4.
- 1-Organyl-2-lyso-sn-glycero-3-phosphocholine => 1-Radyl-2-acyl-sn-glycero-3-phosphocholine. Acyl-CoA + 1-Organyl-2-lyso-sn-glycero-3-phosphocholine <=> CoA + 1-Radyl-2-acyl-sn-glycero-3-phosphocholine (R03438, EC 2.3.1.23). Catalysed by lysophosphatidylcholine acyltransferase / lyso-PAF acetyltransferase: lpcat1, lpcat2, 133401810.
- 1-Radyl-2-acyl-sn-glycero-3-phosphocholine => 1-Organyl-2-lyso-sn-glycero-3-phosphocholine. 1-Radyl-2-acyl-sn-glycero-3-phosphocholine + H2O <=> 1-Organyl-2-lyso-sn-glycero-3-phosphocholine + Carboxylate (R07387, EC 3.1.1.4). Catalysed by secretory phospholipase A2: pla2g1b, 133403664, pla2g12a, proca1, pla2g12b, 133413892, pla2g10; phospholipase B1, membrane-associated: plb1, 133417378; cytosolic phospholipase A2: 133406764, 133410117, pla2g4f.1; calcium-independent phospholipase A2: pla2g6; HRAS-like suppressor 3: plaat1l, 133407676.
- 2-Acyl-1-alkyl-sn-glycero-3-phosphate => 1-Alkyl-2-acylglycerol. 2-Acyl-1-alkyl-sn-glycero-3-phosphate + H2O <=> 1-Alkyl-2-acylglycerol + Orthophosphate (R04162, EC 3.1.3.4). Catalysed by phospholipid phosphatase: 133399926, 133404356, plpp2b (133406626), plpp3 (133406838), 133411833, 133412414, plpp1a (133413567), ppap2d (133414698).
- 1-Alkyl-2-acylglycerol => 1-Alkyl-2-acylglycerophosphoethanolamine. CDP-ethanolamine + 1-Alkyl-2-acylglycerol <=> CMP + 1-Alkyl-2-acylglycerophosphoethanolamine (R06364, EC 2.7.8.1). Catalysed by ethanolaminephosphotransferase: selenoi; choline/ethanolamine phosphotransferase: cept1b.
- 1-Alkyl-2-acylglycerophosphoethanolamine => O-1-Alk-1-enyl-2-acyl-sn-glycero-3-phosphoethanolamine. 1-Alkyl-2-acylglycerophosphoethanolamine + 2 Ferrocytochrome b5 + Oxygen + 2 H+ <=> O-1-Alk-1-enyl-2-acyl-sn-glycero-3-phosphoethanolamine + 2 Ferricytochrome b5 + 2 H2O (R04571, EC 1.14.19.77). Catalysed by plasmanylethanolamine desaturase: peds1b (133401700), peds1a (133402842).
- 1-Alkyl-2-acylglycerol => 1-Radyl-2-acyl-sn-glycero-3-phosphocholine. 1-Alkyl-2-acylglycerol + CDP-choline <=> 1-Radyl-2-acyl-sn-glycero-3-phosphocholine + CMP (R07389, EC 2.7.8.2). Catalysed by diacylglycerol cholinephosphotransferase: chpt1; choline/ethanolamine phosphotransferase: cept1b.
- Acylglycerone phosphate => O-Alkylglycerone phosphate. Acylglycerone phosphate + Long-chain alcohol <=> O-Alkylglycerone phosphate + Long-chain acid anion (R04311, EC 2.5.1.26). Catalysed by alkyldihydroxyacetonephosphate synthase: agps (133410378).

Name of this pathway: Ether lipid metabolism - Phycodurus eques (leafy seadragon)
KEGG pathway pee00565
Class: Metabolism > Lipid metabolism

[Modules complete in this genome]
- Sulfoglycolipids biosynthesis, ceramide/1-alkyl-2-acylglycerol => sulfatide/seminolipid (M00067)
